A KEGG organism pathway
Organism: Acinetobacter nosocomialis (Prokaryotes > Bacteria > other Gammaproteobacteria > Acinetobacter)
Derived from the reference map by orthology, which does not show that the pathway is active here.

Reactions
  L-Asparagine => L-Aspartate. L-Asparagine + H2O <=> L-Aspartate + Ammonia (R00485, EC 3.5.1.1). Catalysed by L-asparaginase: RR32_15930.
  Glycine <=> L-Serine. 5,10-Methylenetetrahydrofolate + Glycine + H2O <=> Tetrahydrofolate + L-Serine (R00945, EC 2.1.2.1). Catalysed by glycine hydroxymethyltransferase: glyA (RR32_06075).

This pathway is Cyanoamino acid metabolism - Acinetobacter nosocomialis.
KEGG pathway ano00460
Class: Metabolism > Metabolism of other amino acids
